L-serine biosynthesis in Cryobacterium cryoconiti

Class: Amino-acid biosynthesis. Proteins placed by automatic annotation (unreviewed entries).

Sub-pathway: L-serine from 3-phospho-D-glycerate
Step 1 of 3: phosphoglycerate dehydrogenase (EC 1.1.1.95); 2-oxoglutarate reductase (EC 1.1.1.399). Genes: E3T49_10830 (A0A4Y8JV58)
  (2R)-3-phosphoglycerate + NAD(+) = 3-phosphooxypyruvate + NADH + H(+) [RHEA:12641]
  (R)-2-hydroxyglutarate + NAD(+) = 2-oxoglutarate + NADH + H(+) [RHEA:49612]
Step 2 of 3: phosphoserine transaminase (EC 2.6.1.52). Genes: E3T49_07415 (A0A4Y8JXF8)
  O-phospho-L-serine + 2-oxoglutarate = 3-phosphooxypyruvate + L-glutamate [RHEA:14329]
  4-(phosphooxy)-L-threonine + 2-oxoglutarate = (R)-3-hydroxy-2-oxo-4-phosphooxybutanoate + L-glutamate [RHEA:16573]
Step 3 of 3: phosphoserine phosphatase (EC 3.1.3.3). Genes: serB (E3T49_03480, A0A4Y8K2L8)
  O-phospho-L-serine + H2O = L-serine + phosphate [RHEA:21208]
  O-phospho-D-serine + H2O = D-serine + phosphate [RHEA:24873]
